FAD biosynthesis in Geomonas limicola

Class: Cofactor biosynthesis. Proteins placed by automatic annotation (unreviewed entries).

Sub-pathway: FAD from FMN
Step 1 of 1: FAD synthase (EC 2.7.7.2); riboflavin kinase (EC 2.7.1.26). Genes: ribF (GMLC_03330, A0A6V8N446)
  FMN + ATP + H(+) = FAD + diphosphate [RHEA:17237]
  riboflavin + ATP = FMN + ADP + H(+) [RHEA:14357]
